Pathway: Metabolism of xenobiotics by cytochrome P450 - Protobothrops mucrosquamatus (Taiwan habu)
KEGG pathway pmur00980
Organism: Protobothrops mucrosquamatus (Taiwan habu) (Eukaryotes > Animals > Reptiles > Squamata)
Projected from a reference pathway through KEGG orthologs, so not all of it need apply to this organism.
Class: Metabolism > Xenobiotics biodegradation and metabolism

[Reactions]
- Naphthalene => (1S,2R)-Naphthalene 1,2-oxide + (1R,2S)-Naphthalene 1,2-oxide. Naphthalene + NADPH + Oxygen + H+ <=> (1R,2S)-Naphthalene 1,2-oxide + NADP+ + H2O (R07000, EC 1.14.14.1). Catalysed by cytochrome P450 family 2 subfamily F: 107285644.
- (1R,2S)-Naphthalene 1,2-oxide => (1R)-Hydroxy-(2R)-glutathionyl-1,2-dihydronaphthalene. (1R,2S)-Naphthalene 1,2-oxide + Glutathione <=> (1R)-Hydroxy-(2R)-glutathionyl-1,2-dihydronaphthalene (R07002, EC 2.5.1.18). Catalysed by glutathione S-transferase: MGST3 (107292563), 107292610, 107292612, 107284677, 107284683, 107291832, 107291833, 107288542, 107288543, 107288545, 107288551, MGST1 (107291421), 107292166; glutathione S-transferase kappa 1: 107289971, 107289973; glutathione S-transferase P: GSTP1 (107290800).
- (1R,2S)-Naphthalene 1,2-oxide => 1,2-Dihydronaphthalene-1,2-diol. (1R,2S)-Naphthalene 1,2-oxide + H2O <=> 1,2-Dihydronaphthalene-1,2-diol (R07013, EC 3.3.2.9). Catalysed by microsomal epoxide hydrolase: EPHX1 (107289275).
- 1,2-Dihydronaphthalene-1,2-diol => Naphthalene-1,2-diol. 1,2-Dihydronaphthalene-1,2-diol + NADP+ <=> Naphthalene-1,2-diol + NADPH + H+ (R07015, EC 1.3.1.20). Catalysed by dihydrodiol dehydrogenase / D-xylose 1-dehydrogenase (NADP): DHDH (107282543).
- (1S,2R)-Naphthalene 1,2-oxide => (1R)-Glutathionyl-(2R)-hydroxy-1,2-dihydronaphthalene. (1S,2R)-Naphthalene 1,2-oxide + Glutathione <=> (1R)-Glutathionyl-(2R)-hydroxy-1,2-dihydronaphthalene (R07003, EC 2.5.1.18). Catalysed by glutathione S-transferase: MGST3, 107292610, 107292612, 107284677, 107284683, 107291832, 107291833, 107288542, 107288543, 107288545, 107288551, MGST1, 107292166; glutathione S-transferase kappa 1: 107289971, 107289973; glutathione S-transferase P: GSTP1.
- (1S,2R)-Naphthalene 1,2-oxide => (1S)-Hydroxy-(2S)-glutathionyl-1,2-dihydronaphthalene. (1S,2R)-Naphthalene 1,2-oxide + Glutathione <=> (1S)-Hydroxy-(2S)-glutathionyl-1,2-dihydronaphthalene (R07004, EC 2.5.1.18). Catalysed by glutathione S-transferase: MGST3, 107292610, 107292612, 107284677, 107284683, 107291832, 107291833, 107288542, 107288543, 107288545, 107288551, MGST1, 107292166; glutathione S-transferase kappa 1: 107289971, 107289973; glutathione S-transferase P: GSTP1.
- (1S,2R)-Naphthalene 1,2-oxide => 1,2-Dihydronaphthalene-1,2-diol. (1S,2R)-Naphthalene 1,2-oxide + H2O <=> 1,2-Dihydronaphthalene-1,2-diol (R07014, EC 3.3.2.9). Catalysed by microsomal epoxide hydrolase: EPHX1.
- Naphthalene => (1S,2R)-Naphthalene 1,2-oxide + (1R,2S)-Naphthalene 1,2-oxide. Naphthalene + NADPH + Oxygen + H+ <=> (1S,2R)-Naphthalene 1,2-oxide + NADP+ + H2O (R07001, EC 1.14.14.1). Catalysed by cytochrome P450 family 2 subfamily F: 107285644.
- 1-Nitronaphthalene-7,8-oxide => 1-Nitro-7-hydroxy-8-glutathionyl-7,8-dihydronaphthalene. 1-Nitronaphthalene-7,8-oxide + Glutathione <=> 1-Nitro-7-hydroxy-8-glutathionyl-7,8-dihydronaphthalene (R07023, EC 2.5.1.18). Catalysed by glutathione S-transferase: MGST3, 107292610, 107292612, 107284677, 107284683, 107291832, 107291833, 107288542, 107288543, 107288545, 107288551, MGST1, 107292166; glutathione S-transferase kappa 1: 107289971, 107289973; glutathione S-transferase P: GSTP1.
- 1-Nitronaphthalene-7,8-oxide => 1-Nitro-7-glutathionyl-8-hydroxy-7,8-dihydronaphthalene. 1-Nitronaphthalene-7,8-oxide + Glutathione <=> 1-Nitro-7-glutathionyl-8-hydroxy-7,8-dihydronaphthalene (R07024, EC 2.5.1.18). Catalysed by glutathione S-transferase: MGST3, 107292610, 107292612, 107284677, 107284683, 107291832, 107291833, 107288542, 107288543, 107288545, 107288551, MGST1, 107292166; glutathione S-transferase kappa 1: 107289971, 107289973; glutathione S-transferase P: GSTP1.
- 1-Nitronaphthalene-5,6-oxide => 1-Nitro-5-hydroxy-6-glutathionyl-5,6-dihydronaphthalene. 1-Nitronaphthalene-5,6-oxide + Glutathione <=> 1-Nitro-5-hydroxy-6-glutathionyl-5,6-dihydronaphthalene (R07025, EC 2.5.1.18). Catalysed by glutathione S-transferase: MGST3, 107292610, 107292612, 107284677, 107284683, 107291832, 107291833, 107288542, 107288543, 107288545, 107288551, MGST1, 107292166; glutathione S-transferase kappa 1: 107289971, 107289973; glutathione S-transferase P: GSTP1.
- 1-Nitronaphthalene-5,6-oxide => 1-Nitro-5-glutathionyl-6-hydroxy-5,6-dihydronaphthalene. 1-Nitronaphthalene-5,6-oxide + Glutathione <=> 1-Nitro-5-glutathionyl-6-hydroxy-5,6-dihydronaphthalene (R07026, EC 2.5.1.18). Catalysed by glutathione S-transferase: MGST3, 107292610, 107292612, 107284677, 107284683, 107291832, 107291833, 107288542, 107288543, 107288545, 107288551, MGST1, 107292166; glutathione S-transferase kappa 1: 107289971, 107289973; glutathione S-transferase P: GSTP1.
- 1-Nitronaphthalene-5,6-oxide => 1-Nitro-5,6-dihydroxy-dihydronaphthalene. 1-Nitronaphthalene-5,6-oxide + H2O <=> 1-Nitro-5,6-dihydroxy-dihydronaphthalene (R07027, EC 3.3.2.9). Catalysed by microsomal epoxide hydrolase: EPHX1.
- Bromobenzene-3,4-oxide => 3,4-Dihydro-3-hydroxy-4-S-glutathionyl bromobenzene. Bromobenzene-3,4-oxide + Glutathione <=> 3,4-Dihydro-3-hydroxy-4-S-glutathionyl bromobenzene (R07069, EC 2.5.1.18). Catalysed by glutathione S-transferase: MGST3, 107292610, 107292612, 107284677, 107284683, 107291832, 107291833, 107288542, 107288543, 107288545, 107288551, MGST1, 107292166; glutathione S-transferase kappa 1: 107289971, 107289973; glutathione S-transferase P: GSTP1.
- Bromobenzene-3,4-oxide => Bromobenzene-3,4-dihydrodiol. Bromobenzene-3,4-oxide + H2O <=> Bromobenzene-3,4-dihydrodiol (R07071, EC 3.3.2.9). Catalysed by microsomal epoxide hydrolase: EPHX1.
- Bromobenzene-2,3-oxide => 2,3-Dihydro-2-S-glutathionyl-3-hydroxy bromobenzene. Bromobenzene-2,3-oxide + Glutathione <=> 2,3-Dihydro-2-S-glutathionyl-3-hydroxy bromobenzene (R07070, EC 2.5.1.18). Catalysed by glutathione S-transferase: MGST3, 107292610, 107292612, 107284677, 107284683, 107291832, 107291833, 107288542, 107288543, 107288545, 107288551, MGST1, 107292166; glutathione S-transferase kappa 1: 107289971, 107289973; glutathione S-transferase P: GSTP1.
- Bromobenzene-2,3-oxide => Bromobenzene-2,3-dihydrodiol. Bromobenzene-2,3-oxide + H2O <=> Bromobenzene-2,3-dihydrodiol (R07072, EC 3.3.2.9). Catalysed by microsomal epoxide hydrolase: EPHX1.
- Benzo[a]pyrene => Benzo[a]pyrene-4,5-oxide + Benzo[a]pyrene-9,10-oxide + Benzo[a]pyrene-7,8-oxide. Benzo[a]pyrene + NADPH + Oxygen + H+ <=> Benzo[a]pyrene-9,10-oxide + NADP+ + H2O (R07079, EC 1.14.14.1). Catalysed by cytochrome P450 family 1 subfamily B1: 107287481.
- Benzo[a]pyrene-7,8-oxide => Benzo[a]pyrene-7,8-dihydrodiol. Benzo[a]pyrene-7,8-oxide + H2O <=> Benzo[a]pyrene-7,8-dihydrodiol (R07082, EC 3.3.2.9). Catalysed by microsomal epoxide hydrolase: EPHX1.
- Benzo[a]pyrene-7,8-dihydrodiol => 7,8-Dihydro-7-hydroxy-8-S-glutathionyl-benzo[a]pyrene. Benzo[a]pyrene-7,8-dihydrodiol + Glutathione <=> 7,8-Dihydro-7-hydroxy-8-S-glutathionyl-benzo[a]pyrene + H2O (R07084, EC 2.5.1.18). Catalysed by glutathione S-transferase: MGST3, 107292610, 107292612, 107284677, 107284683, 107291832, 107291833, 107288542, 107288543, 107288545, 107288551, MGST1, 107292166; glutathione S-transferase kappa 1: 107289971, 107289973; glutathione S-transferase P: GSTP1.
- Benzo[a]pyrene-7,8-dihydrodiol => Benzo[a]pyrene-7,8-dihydrodiol-9,10-oxide. Benzo[a]pyrene-7,8-dihydrodiol + NADPH + Oxygen + H+ <=> Benzo[a]pyrene-7,8-dihydrodiol-9,10-oxide + NADP+ + H2O (R07085, EC 1.14.14.1). Catalysed by cytochrome P450 family 1 subfamily B1: 107287481.
- 9-Hydroxybenzo[a]pyrene => 9-Hydroxybenzo[a]pyrene-4,5-oxide. 9-Hydroxybenzo[a]pyrene + NADPH + Oxygen + H+ <=> 9-Hydroxybenzo[a]pyrene-4,5-oxide + NADP+ + H2O (R07087, EC 1.14.14.1). Catalysed by cytochrome P450 family 1 subfamily B1: 107287481.
- Benzo[a]pyrene-4,5-oxide => 4,5-Dihydro-4-hydroxy-5-S-glutathionyl-benzo[a]pyrene. Benzo[a]pyrene-4,5-oxide + Glutathione <=> 4,5-Dihydro-4-hydroxy-5-S-glutathionyl-benzo[a]pyrene (R07083, EC 2.5.1.18). Catalysed by glutathione S-transferase: MGST3, 107292610, 107292612, 107284677, 107284683, 107291832, 107291833, 107288542, 107288543, 107288545, 107288551, MGST1, 107292166; glutathione S-transferase kappa 1: 107289971, 107289973; glutathione S-transferase P: GSTP1.
- Benzo[a]pyrene => Benzo[a]pyrene-4,5-oxide + Benzo[a]pyrene-9,10-oxide + Benzo[a]pyrene-7,8-oxide. Benzo[a]pyrene + NADPH + Oxygen + H+ <=> Benzo[a]pyrene-7,8-oxide + NADP+ + H2O (R07080, EC 1.14.14.1). Catalysed by cytochrome P450 family 1 subfamily B1: 107287481.
- Benzo[a]pyrene => Benzo[a]pyrene-4,5-oxide + Benzo[a]pyrene-9,10-oxide + Benzo[a]pyrene-7,8-oxide. Benzo[a]pyrene + NADPH + Oxygen + H+ <=> Benzo[a]pyrene-4,5-oxide + NADP+ + H2O (R07081, EC 1.14.14.1). Catalysed by cytochrome P450 family 1 subfamily B1: 107287481.
- 2,2-Dichloroacetaldehyde => S-(2,2-Dichloro-1-hydroxy)ethyl glutathione. 2,2-Dichloroacetaldehyde + Glutathione <=> S-(2,2-Dichloro-1-hydroxy)ethyl glutathione (R07091, EC 2.5.1.18). Catalysed by glutathione S-transferase: MGST3, 107292610, 107292612, 107284677, 107284683, 107291832, 107291833, 107288542, 107288543, 107288545, 107288551, MGST1, 107292166; glutathione S-transferase kappa 1: 107289971, 107289973; glutathione S-transferase P: GSTP1.
- 1,1-Dichloroethylene epoxide => 2-(S-Glutathionyl)acetyl chloride. 1,1-Dichloroethylene epoxide + Glutathione <=> 2-(S-Glutathionyl)acetyl chloride + Hydrochloric acid (R07092, EC 2.5.1.18). Catalysed by glutathione S-transferase: MGST3, 107292610, 107292612, 107284677, 107284683, 107291832, 107291833, 107288542, 107288543, 107288545, 107288551, MGST1, 107292166; glutathione S-transferase kappa 1: 107289971, 107289973; glutathione S-transferase P: GSTP1.
- 2-(S-Glutathionyl)acetyl chloride => 2-(S-Glutathionyl)acetyl glutathione. 2-(S-Glutathionyl)acetyl chloride + Glutathione <=> 2-(S-Glutathionyl)acetyl glutathione + Hydrochloric acid (R07094, EC 2.5.1.18). Catalysed by glutathione S-transferase: MGST3, 107292610, 107292612, 107284677, 107284683, 107291832, 107291833, 107288542, 107288543, 107288545, 107288551, MGST1, 107292166; glutathione S-transferase kappa 1: 107289971, 107289973; glutathione S-transferase P: GSTP1.
- Chloroacetyl chloride => S-(2-Chloroacetyl)glutathione. Chloroacetyl chloride + Glutathione <=> S-(2-Chloroacetyl)glutathione + Hydrochloric acid (R07093, EC 2.5.1.18). Catalysed by glutathione S-transferase: MGST3, 107292610, 107292612, 107284677, 107284683, 107291832, 107291833, 107288542, 107288543, 107288545, 107288551, MGST1, 107292166; glutathione S-transferase kappa 1: 107289971, 107289973; glutathione S-transferase P: GSTP1.
- Chloral hydrate => Trichloroacetate. Chloral hydrate + NAD+ <=> Trichloroacetate + NADH + H+ (R07104, EC 1.2.1.5). Catalysed by aldehyde dehydrogenase (NAD(P)+): 107296165, 107296167, 107293630, 107296166.
- Chloral hydrate => Trichloroethanol. Chloral hydrate + NADH + H+ <=> Trichloroethanol + NAD+ + H2O (R07105, EC 1.1.1.1). Catalysed by S-(hydroxymethyl)glutathione dehydrogenase / alcohol dehydrogenase: 107288759; alcohol dehydrogenase 1/7: 107288760, 107288761, 107288762, 107288763.
- Trichloroethanol <=> Trichloroethanol glucuronide. Trichloroethanol + UDP-glucuronate <=> Trichloroethanol glucuronide + UDP (R07106, EC 2.4.1.17). Catalysed by glucuronosyltransferase: UGT1A1 (107294035), 107286748.
- Trichloroethene => S-(1,2-Dichlorovinyl)glutathione. Trichloroethene + Glutathione <=> S-(1,2-Dichlorovinyl)glutathione + Hydrochloric acid (R07100, EC 2.5.1.18). Catalysed by glutathione S-transferase: MGST3, 107292610, 107292612, 107284677, 107284683, 107291832, 107291833, 107288542, 107288543, 107288545, 107288551, MGST1, 107292166; glutathione S-transferase kappa 1: 107289971, 107289973; glutathione S-transferase P: GSTP1.
- 2-Bromoacetaldehyde => S-(Formylmethyl)glutathione. 2-Bromoacetaldehyde + Glutathione <=> S-(Formylmethyl)glutathione + Hydrobromic acid (R07116, EC 2.5.1.18). Catalysed by glutathione S-transferase: MGST3, 107292610, 107292612, 107284677, 107284683, 107291832, 107291833, 107288542, 107288543, 107288545, 107288551, MGST1, 107292166; glutathione S-transferase kappa 1: 107289971, 107289973; glutathione S-transferase P: GSTP1.
- 1,2-Dibromoethane => Glutathione episulfonium ion. 1,2-Dibromoethane + Glutathione + H+ <=> Glutathione episulfonium ion + 2 Hydrobromic acid (R07113, EC 2.5.1.18). Catalysed by glutathione S-transferase: MGST3, 107292610, 107292612, 107284677, 107284683, 107291832, 107291833, 107288542, 107288543, 107288545, 107288551, MGST1, 107292166; glutathione S-transferase kappa 1: 107289971, 107289973; glutathione S-transferase P: GSTP1.
- Aflatoxin B1-exo-8,9-epoxide => Aflatoxin B1exo-8,9-epoxide-GSH. Aflatoxin B1-exo-8,9-epoxide + Glutathione <=> Aflatoxin B1exo-8,9-epoxide-GSH (R09409, EC 2.5.1.18). Catalysed by glutathione S-transferase: MGST3, 107292610, 107292612, 107284677, 107284683, 107291832, 107291833, 107288542, 107288543, 107288545, 107288551, MGST1, 107292166; glutathione S-transferase kappa 1: 107289971, 107289973; glutathione S-transferase P: GSTP1.
- Aflatoxin B1-exo-8,9-epoxide => Aflatoxin B1 diol. Aflatoxin B1-exo-8,9-epoxide + H2O <=> Aflatoxin B1 diol (R09410, EC 3.3.2.9). Catalysed by microsomal epoxide hydrolase: EPHX1.
- Aflatoxin B1 dialdehyde <=> 1,2,3,4-Tetrahydro-alpha,7-dihydroxy-beta-(hydroxymethyl)-9-methoxy-3,4-dioxocyclopenta[c][1]benzopyran-6-propanal (R09412). Catalysed by aflatoxin B1 aldehyde reductase: 107302441.
- 1,2,3,4-Tetrahydro-alpha,7-dihydroxy-beta-(hydroxymethyl)-9-methoxy-3,4-dioxocyclopenta[c][1]benzopyran-6-propanal <=> 6-[2,3-Dihydroxy-1-(hydroxymethyl)propyl]-1,2-dihydro-7-hydroxy-9-methoxy-cyclopenta[c][1]benzopyran-3,4-dione (R09414). Catalysed by aflatoxin B1 aldehyde reductase: 107302441.
- Aflatoxin B1 dialdehyde <=> alpha-(1,2-Dihydroxyethyl)-1,2,3,4-tetrahydro-7-hydroxy-9-methoxy-3,4-dioxocyclopenta[c][1]benzopyran-6-acetaldehyde (R09413). Catalysed by aflatoxin B1 aldehyde reductase: 107302441.
- alpha-(1,2-Dihydroxyethyl)-1,2,3,4-tetrahydro-7-hydroxy-9-methoxy-3,4-dioxocyclopenta[c][1]benzopyran-6-acetaldehyde <=> 6-[2,3-Dihydroxy-1-(hydroxymethyl)propyl]-1,2-dihydro-7-hydroxy-9-methoxy-cyclopenta[c][1]benzopyran-3,4-dione (R09415). Catalysed by aflatoxin B1 aldehyde reductase: 107302441.
- 7,12-Dimethylbenz[a]anthracene => 1a,11b-Dihydro-4,9-dimethylbenz[a]anthra[3,4-b]oxirene. 7,12-Dimethylbenz[a]anthracene + Oxygen + NADPH + H+ <=> 1a,11b-Dihydro-4,9-dimethylbenz[a]anthra[3,4-b]oxirene + H2O + NADP+ (R09416, EC 1.14.14.1). Catalysed by cytochrome P450 family 1 subfamily B1: 107287481.
- 1a,11b-Dihydro-4,9-dimethylbenz[a]anthra[3,4-b]oxirene => trans-3,4-Dihydro-3,4-dihydroxy-7,12-dimethylbenz[a]anthracene. 1a,11b-Dihydro-4,9-dimethylbenz[a]anthra[3,4-b]oxirene + H2O <=> trans-3,4-Dihydro-3,4-dihydroxy-7,12-dimethylbenz[a]anthracene (R09417, EC 3.3.2.9). Catalysed by microsomal epoxide hydrolase: EPHX1.
- trans-3,4-Dihydro-3,4-dihydroxy-7,12-dimethylbenz[a]anthracene => (1aalpha,2beta,3alpha,11calpha)-1a,2,3,11c-Tetrahydro-6,11-dimethylbenzo[6,7]phenanthro[3,4-b]oxirene-2,3-diol. trans-3,4-Dihydro-3,4-dihydroxy-7,12-dimethylbenz[a]anthracene + Oxygen + NADPH + H+ <=> (1aalpha,2beta,3alpha,11calpha)-1a,2,3,11c-Tetrahydro-6,11-dimethylbenzo[6,7]phenanthro[3,4-b]oxirene-2,3-diol + H2O + NADP+ (R09418, EC 1.14.14.1). Catalysed by cytochrome P450 family 1 subfamily B1: 107287481.
- 4-(N-Nitrosomethylamino)-1-(3-pyridyl)-1-butanone => 4-(Methylnitrosamino)-1-(3-pyridyl)-1-butanol. 4-(N-Nitrosomethylamino)-1-(3-pyridyl)-1-butanone + NADPH + H+ <=> 4-(Methylnitrosamino)-1-(3-pyridyl)-1-butanol + NADP+ (R09420, EC 1.1.1.146, 1.1.1.184). Catalysed by carbonyl reductase 1: 107293983; corticosteroid 11-beta-dehydrogenase isozyme 1: 107301624, HSD11B1 (107292272).
- Links 4-(Methylnitrosamino)-1-(3-pyridyl)-1-butanol and 4-(Methylnitrosamino)-1-(3-pyridyl)-1-butanol glucuronide. 4-(Methylnitrosamino)-1-(3-pyridyl)-1-butanol + UDP-glucuronate <=> 4-(Methylnitrosamino)-1-(3-pyridyl)-1-butanol glucuronide + UDP (R09426, EC 2.4.1.17). Catalysed by glucuronosyltransferase: UGT1A1, 107286748.
- Links 4-(Methylnitrosamino)-1-(3-pyridyl)-1-butanol and NNAL-N-glucuronide. 4-(Methylnitrosamino)-1-(3-pyridyl)-1-butanol + UDP-glucuronate <=> NNAL-N-glucuronide + UDP (R09427, EC 2.4.1.17). Catalysed by glucuronosyltransferase: UGT1A1, 107286748.
- 7,12-Dimethylbenz[a]anthracene => 7,12-Dimethylbenz[a]anthracene 5,6-oxide. 7,12-Dimethylbenz[a]anthracene + Oxygen + NADPH + H+ <=> 7,12-Dimethylbenz[a]anthracene 5,6-oxide + H2O + NADP+ (R09442, EC 1.14.14.1). Catalysed by cytochrome P450 family 1 subfamily B1: 107287481.
- 7,12-Dimethylbenz[a]anthracene 5,6-oxide => trans-5,6-Dihydro-5,6-dihydroxy-7,12-dimethylbenz[a]anthracene. 7,12-Dimethylbenz[a]anthracene 5,6-oxide + H2O <=> trans-5,6-Dihydro-5,6-dihydroxy-7,12-dimethylbenz[a]anthracene (R09443, EC 3.3.2.9). Catalysed by microsomal epoxide hydrolase: EPHX1.

[Compounds on the reference map, across all species]
Nicotine; Naphthalene; 1,4-Naphthoquinone; Naphthalene-1,2-diol; 1,2-Dihydronaphthalene-1,2-diol; Chloroacetic acid; Trichloroethene; Aflatoxin B1; Chloral hydrate; Trichloroethanol; Benzo[a]pyrene; Bromobenzene; 1,2-Dibromoethane; TCE epoxide; Dichloroacetate; Trichloroacetate; Aflatoxin B1exo-8,9-epoxide-GSH; 2-Naphthol; 1-Naphthol; 1,1-Dichloroethylene; 1-Nitronaphthalene; 4-Bromophenol; 9-Hydroxybenzo[a]pyrene; 1,2-Naphthoquinone; 1,2-Dihydroxy-3,4-epoxy-1,2,3,4-tetrahydronaphthalene; 1,4-Dihydroxynaphthalene; (1R,2S)-Naphthalene 1,2-oxide; (1S,2R)-Naphthalene 1,2-oxide; 1-Nitrosonaphthalene; N-Hydroxy-1-aminonaphthalene; 1-Naphthylamine; (1R)-Hydroxy-(2R)-glutathionyl-1,2-dihydronaphthalene; (1S)-Hydroxy-(2S)-glutathionyl-1,2-dihydronaphthalene; (1R)-Glutathionyl-(2R)-hydroxy-1,2-dihydronaphthalene; (1R)-Hydroxy-(2R)-N-acetyl-L-cysteinyl-1,2-dihydronaphthalene; (1R)-N-Acetyl-L-cysteinyl-(2R)-hydroxy-1,2-dihydronaphthalene; (1S)-Hydroxy-(2S)-N-acetyl-L-cysteinyl-1,2-dihydronaphthalene; (1R,2R)-3-[(1,2-Dihydro-2-hydroxy-1-naphthalenyl)thio]-2-oxopropanoic acid; 1-Nitronaphthalene-5,6-oxide; 1-Nitro-5,6-dihydroxy-dihydronaphthalene; 1-Nitronaphthalene-7,8-oxide; 1-Nitro-7-hydroxy-8-glutathionyl-7,8-dihydronaphthalene; 1-Nitro-7-glutathionyl-8-hydroxy-7,8-dihydronaphthalene; 1-Nitro-5-hydroxy-6-glutathionyl-5,6-dihydronaphthalene; 1-Nitro-5-glutathionyl-6-hydroxy-5,6-dihydronaphthalene; Bromobenzene-3,4-oxide; Bromobenzene-2,3-oxide; 2-Bromophenol; Bromobenzene-2,3-dihydrodiol; 4-Bromocatechol; Bromobenzene-3,4-dihydrodiol; 4-Bromophenol-2,3-epoxide; 4-Bromo-3,5-cyclohexadiene-1,2-dione; 3,4-Dihydro-3-hydroxy-4-S-glutathionyl bromobenzene; 2,3-Dihydro-2-S-glutathionyl-3-hydroxy bromobenzene; Benzo[a]pyrene-9,10-oxide; Benzo[a]pyrene-7,8-oxide; Benzo[a]pyrene-4,5-oxide; Benzo[a]pyrene-7,8-dihydrodiol; Benzo[a]pyrene-7,8-dihydrodiol-9,10-oxide; 9-Hydroxybenzo[a]pyrene-4,5-oxide; 4,5-Dihydro-4-hydroxy-5-S-glutathionyl-benzo[a]pyrene; 7,8-Dihydro-7-hydroxy-8-S-glutathionyl-benzo[a]pyrene; 1,1-Dichloroethylene epoxide; 2,2-Dichloroacetaldehyde; Chloroacetyl chloride; 2,2-Dichloro-1,1-ethanediol; S-(2,2-Dichloro-1-hydroxy)ethyl glutathione; 2-S-Glutathionyl acetate; 2-(S-Glutathionyl)acetyl glutathione; S-(2-Chloroacetyl)glutathione; 2-(S-Glutathionyl)acetyl chloride; Chloral; Dichloroacetyl chloride; S-(1,2-Dichlorovinyl)glutathione; Trichloroethanol glucuronide; 2-Bromoacetaldehyde; S-(Formylmethyl)glutathione; Thiodiacetic acid; Thiodiacetic acid sulfoxide; Glutathione episulfonium ion; S-(2-Hydroxyethyl)glutathione; S-(2-Hydroxyethyl)-N-acetyl-L-cysteine; S-[2-(N7-Guanyl)ethyl]-N-acetyl-L-cysteine; 4-(N-Nitrosomethylamino)-1-(3-pyridyl)-1-butanone; Aflatoxin M1; 7,12-Dimethylbenz[a]anthracene; 1a,11b-Dihydro-4,9-dimethylbenz[a]anthra[3,4-b]oxirene; trans-3,4-Dihydro-3,4-dihydroxy-7,12-dimethylbenz[a]anthracene; (1aalpha,2beta,3alpha,11calpha)-1a,2,3,11c-Tetrahydro-6,11-dimethylbenzo[6,7]phenanthro[3,4-b]oxirene-2,3-diol; 7-Hydroxymethyl-12-methylbenz[a]anthracene; 7-Hydroxymethyl-12-methylbenz[a]anthracene sulfate; 4-[(Hydroxymethyl)nitrosoamino]-1-(3-pyridinyl)-1-butanone; 4-(Nitrosoamino)-1-(3-pyridinyl)-1-butanone; 4-Hydroxy-1-(3-pyridinyl)-1-butanone; 4-Hydroxy-4-(methylnitrosoamino)-1-(3-pyridinyl)-1-butanone; 4-Oxo-1-(3-pyridyl)-1-butanone; N-Nitrosomethanamine; 3-Succinoylpyridine; 4-(Methylnitrosamino)-1-(3-pyridyl)-1-butanol; 1-(Methylnitrosoamino)-4-(3-pyridinyl)-1,4-butanediol; 5-(3-Pyridyl)-2-hydroxytetrahydrofuran; gamma-Hydroxy-3-pyridinebutanoate; alpha-[3-[(Hydroxymethyl)nitrosoamino]propyl]-3-pyridinemethanol; alpha-[3-(Nitrosoamino)propyl]-3-pyridinemethanol; 1-(3-Pyridinyl)-1,4-butanediol; Aflatoxin Q1; Aflatoxin B1-exo-8,9-epoxide; Aflatoxin B1 diol; Aflatoxin B1 dialdehyde; 6-[2,3-Dihydroxy-1-(hydroxymethyl)propyl]-1,2-dihydro-7-hydroxy-9-methoxy-cyclopenta[c][1]benzopyran-3,4-dione; 1,2,3,4-Tetrahydro-alpha,7-dihydroxy-beta-(hydroxymethyl)-9-methoxy-3,4-dioxocyclopenta[c][1]benzopyran-6-propanal; alpha-(1,2-Dihydroxyethyl)-1,2,3,4-tetrahydro-7-hydroxy-9-methoxy-3,4-dioxocyclopenta[c][1]benzopyran-6-acetaldehyde; Aflatoxin-M1-8,9-epoxide; Aflatoxin B1-endo-8,9-epoxide; 4-(Methylnitrosamino)-1-(1-oxido-3-pyridinyl)-1-butanone; 4-(Methylnitrosamino)-1-(3-pyridyl-N-oxide)-1-butanol; 7,12-Dimethylbenz[a]anthracene 5,6-oxide; 4-(Methylnitrosamino)-1-(3-pyridyl)-1-butanol glucuronide; NNAL-N-glucuronide; trans-5,6-Dihydro-5,6-dihydroxy-7,12-dimethylbenz[a]anthracene
